CTP biosynthesis via de novo pathway in Litorivicinus lipolyticus

Class: Pyrimidine metabolism. Proteins placed by automatic annotation (unreviewed entries).

Sub-pathway: UDP from UMP (UMPK route)
Step 1 of 1: UMP kinase (EC 2.7.4.22). Genes: pyrH (GH975_04955, A0A5Q2Q9T2)
  UMP + ATP = UDP + ADP [RHEA:24400]

Sub-pathway: CTP from UDP
Step 2 of 2: CTP synthase (glutamine hydrolyzing) (EC 6.3.4.2). Genes: pyrG (GH975_05035, A0A5Q2QD75)
  UTP + L-glutamine + ATP + H2O = CTP + L-glutamate + ADP + phosphate + 2 H(+) [RHEA:26426]
  L-glutamine + H2O = L-glutamate + NH4(+) [RHEA:15889]
  UTP + NH4(+) + ATP = CTP + ADP + phosphate + 2 H(+) [RHEA:16597]
